# Photosynthesis > photophosphorylation > photosystem II > PS-II complex > oxygen-evolving center (OEC) extrinsic components

Organism: Schrenkiella parvula
Source: MapMan bin assignment (PLAZA 5.0)

Photosynthesis > photophosphorylation > photosystem II > PS-II complex > oxygen-evolving center (OEC) extrinsic components > component OEC33/PsbO (3):
- Sp2g30140
- Sp5g11400
- Sp7g34560

Photosynthesis > photophosphorylation > photosystem II > PS-II complex > oxygen-evolving center (OEC) extrinsic components > component OEC23/PsbP (1):
Sp1g05410

Photosynthesis > photophosphorylation > photosystem II > PS-II complex > oxygen-evolving center (OEC) extrinsic components > component OEC16/PsbQ (2):
Sp6g03810, Sp7g19360

Identifier: 1.1.1.2.2
Parent bin: Photosynthesis > photophosphorylation > photosystem II > PS-II complex
Child terms with annotated genes: Photosynthesis > photophosphorylation > photosystem II > PS-II complex > oxygen-evolving center (OEC) extrinsic components > component OEC33/PsbO (3); Photosynthesis > photophosphorylation > photosystem II > PS-II complex > oxygen-evolving center (OEC) extrinsic components > component OEC23/PsbP (1); Photosynthesis > photophosphorylation > photosystem II > PS-II complex > oxygen-evolving center (OEC) extrinsic components > component OEC16/PsbQ (2)
